A KEGG organism pathway
Organism: Colobus angolensis palliatus (Angola colobus) (Eukaryotes > Animals > Mammals > Primates)
Projected from a reference pathway through KEGG orthologs, so not all of it need apply to this organism.

[Interactions and regulation (reference wiring, genes placed by orthology)]
  IFNG activates PSME1 group (PSME1, PSME2, 105507458 [PSME2], 105519597 [PSME3]).
  TNF activates PSME1 group.
  TAPBP binds 105513804 [MHC1] group (105513804 [MHC1], 105513823 [MHC1], 105513934 [MHC1], 105513935 [MHC1], 105513936 [MHC1], 105513982 [MHC1], 105513984 [MHC1], 105513986 [MHC1], 105513995 [MHC1]) and TAP1/TAP2.
  105513804 [MHC1] group changes state to 105513804 [MHC1] group.
  105513804 [MHC1] group activates 105511227 [TRBV]/105511417 [TRBV] and KLRD1 group (KLRD1, KLRC1, 105519454 [KLRC2_3], 105519467 [KLRC2_3], 105504798 [KIR3DL], 105504878 [KIR3DL], 105504883 [KIR3DL], 105504949 [KIR3DL]).
  CD8A/CD8B binds 105513804 [MHC1] group.
  LGMN activates CD74.
  CD74 changes state to CD74.
  CTSB/CTSL/CTSS activates CD74.
  105501359 [MHC2] group (105501359 [MHC2], 105501360 [MHC2], 105501361 [MHC2], 105502761 [MHC2], 105513785 [MHC2], 105513786 [MHC2], 105513788 [MHC2], 105513789 [MHC2], 105513790 [MHC2], 105513791 [MHC2], 105513797 [MHC2], 105513798 [MHC2], 105513800 [MHC2], 105513801 [MHC2], 105513802 [MHC2], 105514240 [MHC2], 105514272 [MHC2], 105514273 [MHC2]) activates CD74.
  CD4 binds 105501359 [MHC2] group.
  105501359 [MHC2] group activates 105511227 [TRBV]/105511417 [TRBV].
  CIITA activates RFX5/RFXANK/RFXAP, CREB1 and NFYA/NFYB/NFYC.
  105501359 [MHC2] group changes state to 105501359 [MHC2] group.

[Genes]
  CTSB (105512391): cathepsin B [K01363; EC 3.4.22.1]
  CTSL (105514486): cathepsin L1 isoform X1 [K01365; EC 3.4.22.15]
  CTSS (105508849): cathepsin S isoform X1 [K01368; EC 3.4.22.27]
  LGMN (105517032): legumain isoform X1 [K01369; EC 3.4.22.34]
  TNF (105513728): tumor necrosis factor [K03156]
  HSPA8 (105501155): heat shock cognate 71 kDa protein isoform X1 [K03283]
  HSPA1A (105513758): heat shock 70 kDa protein 1A/1B isoform X1 [K03283]
  HSPA1L (105513759): heat shock 70 kDa protein 1-like [K03283]
  HSPA6 (105519603): LOW QUALITY PROTEIN: heat shock 70 kDa protein 6 [K03283]
  105515285: LOW QUALITY PROTEIN: heat shock protein HSP 90-alpha-like [K04079]
  HSP90AA1 (105518443): heat shock protein HSP 90-alpha [K04079]
  HSP90AB1 (105524884): heat shock protein HSP 90-beta isoform X1 [K04079]
  IFNG (105502648): interferon gamma [K04687]
  TAP1 (105513792): antigen peptide transporter 1 isoform X1 [K05653; EC 7.4.2.14]
  TAP2 (105513794): antigen peptide transporter 2 isoform X1 [K05654; EC 7.4.2.14]
  CREB1 (105517357): cyclic AMP-responsive element-binding protein 1 isoform X1 [K05870]
  CD4 (105518929): T-cell surface glycoprotein CD4 isoform X1 [K06454]
  CD8A (105519676): T-cell surface glycoprotein CD8 alpha chain isoform X1 [K06458]
  CD8B (105519675): T-cell surface glycoprotein CD8 beta chain isoform X1 [K06459]
  CD74 (105504233): HLA class II histocompatibility antigen gamma chain isoform X1 [K06505]
  KLRD1 (105519410): natural killer cells antigen CD94 isoform X1 [K06516]
  KLRC1 (105521315): NKG2-A/NKG2-B type II integral membrane protein [K06541]
  PSME1 (105503737): proteasome activator subunit 1 (PA28 alpha) [K06696]
  PSME2 (105503730): proteasome activator subunit 2 (PA28 beta) [K06697]
  105507458: proteasome activator subunit 2 (PA28 beta) [K06697]
  105519597: proteasome activator complex subunit 3-like [K06698]
  105513804: HLA class I histocompatibility antigen, B-14 alpha chain-like [K06751]
  105513823: mamu class I histocompatibility antigen, alpha chain F-like isoform X1 [K06751]
  105513934: class I histocompatibility antigen, Gogo-B*0101 alpha chain-like isoform X1 [K06751]
  105513935: HLA class I histocompatibility antigen, B-14 alpha chain-like [K06751]
  105513936: LOW QUALITY PROTEIN: HLA class I histocompatibility antigen, B-15 alpha chain-like [K06751]
  105513982: LOW QUALITY PROTEIN: patr class I histocompatibility antigen, alpha chain E-like [K06751]
  105513984: LOW QUALITY PROTEIN: patr class I histocompatibility antigen, alpha chain E [K06751]
  105513986: HLA class I histocompatibility antigen, B-67 alpha chain-like [K06751]
  105513995: LOW QUALITY PROTEIN: histocompatibility antigen-related [K06751]
  105501359: HLA class II histocompatibility antigen, DQ beta 1 chain isoform X1 [K06752]
  105501360: HLA class II histocompatibility antigen, DQ alpha 2 chain isoform X1 [K06752]
  105501361: HLA class II histocompatibility antigen, DRB1-4 beta chain-like [K06752]
  105502761: HLA class II histocompatibility antigen, DRB1-4 beta chain isoform X1 [K06752]
  105513785: mamu class II histocompatibility antigen, DR alpha chain isoform X1 [K06752]
  105513786: HLA class II histocompatibility antigen, DRB1-10 beta chain isoform X1 [K06752]
  105513788: HLA class II histocompatibility antigen, DRB1-9 beta chain isoform X1 [K06752]
  105513789: HLA class II histocompatibility antigen, DQ alpha 2 chain isoform X1 [K06752]
  105513790: HLA class II histocompatibility antigen, DQ beta 1 chain-like isoform X1 [K06752]
  105513791: HLA class II histocompatibility antigen, DO beta chain [K06752]
  105513797: HLA class II histocompatibility antigen, DM alpha chain isoform X1 [K06752]
  105513798: HLA class II histocompatibility antigen, DM beta chain isoform X1 [K06752]
  105513800: HLA class II histocompatibility antigen, DO alpha chain isoform X1 [K06752]
  105513801: HLA class II histocompatibility antigen, DP beta 1 chain isoform X1 [K06752]
  105513802: HLA class II histocompatibility antigen, DP alpha 1 chain [K06752]
  105514240: HLA class II histocompatibility antigen, DP beta 1 chain-like [K06752]
  105514272: HLA class II histocompatibility antigen, DP beta 1 chain-like [K06752]
  105514273: HLA class II histocompatibility antigen, DP beta 1 chain-like [K06752]
  105504798: LOW QUALITY PROTEIN: killer cell immunoglobulin-like receptor 3DL2 [K07980]
  105504878: killer cell immunoglobulin-like receptor 2DL3 isoform X1 [K07980]
  105504883: putative killer cell immunoglobulin-like receptor-like protein KIR3DX1 [K07980]
  105504949: LOW QUALITY PROTEIN: putative killer cell immunoglobulin-like receptor-like protein KIR3DX1 [K07980]
  CANX (105521678): calnexin isoform X1 [K08054]
  B2M (105511106): beta-2-microglobulin isoform X1 [K08055]
  PDIA3 (105511093): protein disulfide-isomerase A3 [K08056; EC 5.3.4.1]
  105500736: LOW QUALITY PROTEIN: calreticulin-like [K08057]
  CALR (105520787): calreticulin [K08057]
  TAPBP (105514232): tapasin isoform X1 [K08058]
  IFI30 (105500333): interferon, gamma-inducible protein 30 [K08059]
  CIITA (105525672): MHC class II transactivator isoform X1 [K08060; EC 2.7.11.1]
  RFX5 (105508873): regulatory factor X 5 [K08061]
  RFXANK (105500368): regulatory factor X-associated ankyrin-containing protein [K08062]
  RFXAP (105512540): regulatory factor X-associated protein [K08063]
  NFYA (105513263): nuclear transcription factor Y, alpha [K08064]
  NFYB (105506925): nuclear transcription Y subunit beta [K08065]
  NFYC (105521144): nuclear transcription factor Y, gamma [K08066]
  HSPA4 (105518206): heat shock 70kDa protein 4 [K09489]
  HSPA5 (105504097): 78 kDa glucose-regulated protein [K09490; EC 5.6.1.10]
  105511227: uncharacterized protein LOC105511227 [K10785]
  105511417: uncharacterized protein LOC105511417 [K10785]
  105519454: NKG2-F type II integral membrane protein-like isoform X1 [K24233]
  105519467: NKG2-C type II integral membrane protein isoform X1 [K24233]
  HSPA2 (105517278): heat shock-related 70 kDa protein 2 isoform X1 [K26598]
  TAPBPL (105518687): tapasin-related protein [K28445]

Name of this pathway: Antigen processing and presentation - Colobus angolensis palliatus (Angola colobus)
KEGG pathway cang04612
Class: Organismal Systems > Immune system
